# Starch and sucrose metabolism - Lactobacillus helsingborgensis
KEGG pathway lhs00500
Organism: Lactobacillus helsingborgensis (Prokaryotes > Bacteria > Bacilli > Lactobacillus)
Projected from a reference pathway through KEGG orthologs, so not all of it need apply to this organism.
Class: Metabolism > Carbohydrate metabolism

Reactions
  D-Glucose 1-phosphate => UDP-glucose. UTP + D-Glucose 1-phosphate <=> Diphosphate + UDP-glucose (R00289, EC 2.7.7.9). Catalysed by UTP--glucose-1-phosphate uridylyltransferase: galU (DLD54_02900).
  D-Glucose 1-phosphate <=> D-Glucose 6-phosphate (R08639, EC 5.4.2.2). Catalysed by phosphoglucomutase: DLD54_03165.
  D-Glucose => D-Glucose 6-phosphate. ATP + D-Glucose <=> ADP + D-Glucose 6-phosphate (R00299, EC 2.7.1.2). Catalysed by glucokinase: DLD54_00150.
  D-Glucose 6-phosphate <=> D-Fructose 6-phosphate (R00771, EC 5.3.1.9). Catalysed by glucose-6-phosphate isomerase: DLD54_03580.
  alpha,alpha'-Trehalose 6-phosphate => D-Glucose + D-Glucose 6-phosphate. H2O + alpha,alpha'-Trehalose 6-phosphate <=> D-Glucose + D-Glucose 6-phosphate (R00837, EC 3.2.1.122, 3.2.1.93). Catalysed by trehalose-6-phosphate hydrolase: treC (DLD54_00235); maltose-6'-phosphate glucosidase: DLD54_01090.
  alpha,alpha-Trehalose => alpha,alpha'-Trehalose 6-phosphate. alpha,alpha-Trehalose + Protein N(pi)-phospho-L-histidine <=> alpha,alpha'-Trehalose 6-phosphate + Protein histidine (R02780, EC 2.7.1.201). Catalysed by sugar PTS system EIIA component: DLD54_00360.
  Cellobiose => 6-Phospho-beta-D-glucosyl-(1,4)-D-glucose. Protein N(pi)-phospho-L-histidine + Cellobiose <=> Protein histidine + 6-Phospho-beta-D-glucosyl-(1,4)-D-glucose (R11172, EC 2.7.1.205). Catalysed by cellobiose PTS system EIIA component: DLD54_02500, DLD54_08250; cellobiose PTS system EIIB component: DLD54_02495, DLD54_08235; cellobiose PTS system EIIC component: DLD54_02800, DLD54_07135, DLD54_08240, DLD54_08555.
  6-Phospho-beta-D-glucosyl-(1,4)-D-glucose => D-Glucose 6-phosphate + D-Glucose. 6-Phospho-beta-D-glucosyl-(1,4)-D-glucose + H2O <=> D-Glucose + D-Glucose 6-phosphate (R00839, EC 3.2.1.86). Catalysed by 6-phospho-beta-glucosidase: DLD54_02505, DLD54_05275, DLD54_06930, DLD54_08025.
  Maltose => Maltose 6'-phosphate. Protein N(pi)-phospho-L-histidine + Maltose <=> Protein histidine + Maltose 6'-phosphate (R04111, EC 2.7.1.208). Catalysed by alpha-glucoside PTS system EIICB component: DLD54_01085; sugar PTS system EIIA component: DLD54_00360.
  Maltose 6'-phosphate => D-Glucose + D-Glucose 6-phosphate. H2O + Maltose 6'-phosphate <=> D-Glucose + D-Glucose 6-phosphate (R00838, EC 3.2.1.122). Catalysed by maltose-6'-phosphate glucosidase: DLD54_01090.
  Sucrose => D-Glucose + D-Fructose. Sucrose + H2O <=> D-Fructose + D-Glucose (R00801, EC 3.2.1.26). Catalysed by beta-fructofuranosidase: DLD54_00720, DLD54_00730.
  D-Fructose => D-Fructose 6-phosphate. ATP + D-Fructose <=> ADP + D-Fructose 6-phosphate (R00760, EC 2.7.1.4). Catalysed by fructokinase: DLD54_07045.
  Sucrose => Sucrose 6-phosphate. Sucrose + Protein N(pi)-phospho-L-histidine <=> Sucrose 6-phosphate + Protein histidine (R00811, EC 2.7.1.211). Catalysed by sucrose PTS system EIIBCA or EIIBC component: DLD54_01615, DLD54_07115.
  Sucrose 6-phosphate => D-Fructose + D-Glucose 6-phosphate. Sucrose 6-phosphate + H2O <=> D-Fructose + D-Glucose 6-phosphate (R03921, EC 3.2.1.26). Catalysed by beta-fructofuranosidase: DLD54_00720, DLD54_00730.
  Levan <=> Levanbiose (R11311, EC 3.2.1.65). Catalysed by levanase: DLD54_01290.
